AMP biosynthesis via salvage pathway in Natrinema saccharevitans

Class: Purine metabolism. Proteins placed by automatic annotation (unreviewed entries).

Sub-pathway: AMP from ADP
Step 1 of 1: adenylate kinase (EC 2.7.4.3). Genes: adk (A6E15_03410, A0A1S8ATB1)
  AMP + ATP = 2 ADP [RHEA:12973]
